A KEGG organism pathway
Organism: Apaloderma vittatum (bar-tailed trogon) (Eukaryotes > Animals > Birds > other Telluraves)
The steps and any description are KEGG's general ones. This genome's genes are matched to them by orthology.
Only part of this genome's gene assignments is listed here.

Reactions:
  1D-myo-Inositol 3-phosphate => myo-Inositol. 1D-myo-Inositol 3-phosphate + H2O <=> myo-Inositol + Orthophosphate (R01187, EC 3.1.3.25). Catalysed by myo-inositol-1(or 4)-monophosphatase: IMPA2 (104268557), IMPA1 (104277554).
  1-Phosphatidyl-D-myo-inositol => 1,2-Diacyl-sn-glycerol + Inositol 1-phosphate. 1-Phosphatidyl-D-myo-inositol + H2O <=> Inositol 1-phosphate + 1,2-Diacyl-sn-glycerol (R03332, EC 3.1.4.11). Catalysed by phosphatidylinositol phospholipase C, gamma-1: 104278062; phosphatidylinositol phospholipase C, delta: PLCD1 (104275950), 104277478; phosphatidylinositol phospholipase C, beta: PLCB2 (104273405), PLCB1 (104277566), PLCB4 (104280343); phosphatidylinositol phospholipase C, gamma-2: PLCG2 (104281388); phosphatidylinositol phospholipase C, epsilon: PLCE1 (104269691); phosphatidylinositol phospholipase C, zeta: 104281286.
  Inositol 1-phosphate => myo-Inositol. Inositol 1-phosphate + H2O <=> myo-Inositol + Orthophosphate (R01185, EC 3.1.3.25). Catalysed by myo-inositol-1(or 4)-monophosphatase: IMPA2, IMPA1.
  1,2-Diacyl-sn-glycerol => Phosphatidate. ATP + 1,2-Diacyl-sn-glycerol <=> ADP + Phosphatidate (R02240, EC 2.7.1.107). Catalysed by diacylglycerol kinase (ATP): DGKH (104273034), 104274612, 104275448, 104279568, DGKQ (104280436), DGKZ (104281394).
  Phosphatidate => CDP-diacylglycerol. CTP + Phosphatidate <=> Diphosphate + CDP-diacylglycerol (R01799, EC 2.7.7.41). Catalysed by phosphatidate cytidylyltransferase: CDS1 (104278512), CDS2 (104279549).
  1-Phosphatidyl-D-myo-inositol => 1-Phosphatidyl-1D-myo-inositol 4-phosphate. ATP + 1-Phosphatidyl-D-myo-inositol <=> ADP + 1-Phosphatidyl-1D-myo-inositol 4-phosphate (R03361, EC 2.7.1.67). Catalysed by phosphatidylinositol 4-kinase A: 104272220; phosphatidylinositol 4-kinase type 2: PI4K2B (104268849), PI4K2A (104272905).
  1-Phosphatidyl-1D-myo-inositol 4-phosphate => 1-Phosphatidyl-D-myo-inositol 4,5-bisphosphate. ATP + 1-Phosphatidyl-1D-myo-inositol 4-phosphate <=> ADP + 1-Phosphatidyl-D-myo-inositol 4,5-bisphosphate (R03469, EC 2.7.1.68). Catalysed by 1-phosphatidylinositol-4-phosphate 5-kinase: PIP5K1C (104269209), PIP5K1A (104273534).
  1-Phosphatidyl-D-myo-inositol 4,5-bisphosphate => D-myo-Inositol 1,4,5-trisphosphate + 1,2-Diacyl-sn-glycerol. 1-Phosphatidyl-D-myo-inositol 4,5-bisphosphate + H2O <=> D-myo-Inositol 1,4,5-trisphosphate + 1,2-Diacyl-sn-glycerol (R03435, EC 3.1.4.11). Catalysed by phosphatidylinositol phospholipase C, gamma-1: 104278062; phosphatidylinositol phospholipase C, delta: PLCD1, 104277478; phosphatidylinositol phospholipase C, beta: PLCB2, PLCB1, PLCB4; phosphatidylinositol phospholipase C, gamma-2: PLCG2; phosphatidylinositol phospholipase C, epsilon: PLCE1; phosphatidylinositol phospholipase C, zeta: 104281286.
  myo-Inositol 4-phosphate => myo-Inositol. myo-Inositol 4-phosphate + H2O <=> myo-Inositol + Orthophosphate (R01186, EC 3.1.3.25). Catalysed by myo-inositol-1(or 4)-monophosphatase: IMPA2, IMPA1.
  D-myo-Inositol 1,4,5-trisphosphate => 1D-myo-Inositol 1,3,4,5-tetrakisphosphate. ATP + D-myo-Inositol 1,4,5-trisphosphate <=> ADP + 1D-myo-Inositol 1,3,4,5-tetrakisphosphate (R03433, EC 2.7.1.127). Catalysed by 1D-myo-inositol-triphosphate 3-kinase: ITPKA (104272141).
  1D-myo-Inositol 1,3,4-trisphosphate => 1D-myo-Inositol 1,3,4,6-tetrakisphosphate. ATP + 1D-myo-Inositol 1,3,4-trisphosphate <=> ADP + 1D-myo-Inositol 1,3,4,6-tetrakisphosphate (R03429, EC 2.7.1.159). Catalysed by inositol-1,3,4-trisphosphate 5/6-kinase / inositol-tetrakisphosphate 1-kinase: ITPK1 (104268513).
  1D-myo-Inositol 1,3,4,6-tetrakisphosphate => 1D-myo-Inositol 1,3,4,5,6-pentakisphosphate. ATP + 1D-myo-Inositol 1,3,4,6-tetrakisphosphate <=> ADP + 1D-myo-Inositol 1,3,4,5,6-pentakisphosphate (R03478, EC 2.7.1.140). Catalysed by inositol-polyphosphate multikinase: IPMK (104267559).
  1D-myo-Inositol 1,3,4,5,6-pentakisphosphate => Phytic acid. Phytic acid + ADP <=> 1D-myo-Inositol 1,3,4,5,6-pentakisphosphate + ATP (R05202, EC 2.7.1.158). Catalysed by inositol-pentakisphosphate 2-kinase: IPPK (104271114).
  1-Diphosinositol pentakisphosphate => 1D-myo-Inositol 1,5-bis(diphosphate) 2,3,4,6-tetrakisphosphate. ATP + 1-Diphosinositol pentakisphosphate <=> ADP + 1D-myo-Inositol 1,5-bis(diphosphate) 2,3,4,6-tetrakisphosphate (R10548, EC 2.7.4.21). Catalysed by inositol-hexakisphosphate 5-kinase: IP6K1 (104270157), IP6K2 (104281180), IP6K3 (104281445).
  Phytic acid => 5-PP-InsP5. ATP + Phytic acid <=> ADP + 5-PP-InsP5 (R09087, EC 2.7.4.21). Catalysed by inositol-hexakisphosphate 5-kinase: IP6K1, IP6K2, IP6K3.
  1D-myo-Inositol 1,3,4-trisphosphate => D-myo-Inositol 1,3-bisphosphate. 1D-myo-Inositol 1,3,4-trisphosphate + H2O <=> D-myo-Inositol 1,3-bisphosphate + Orthophosphate (R10950, EC 3.1.3.66). Catalysed by inositol polyphosphate-4-phosphatase: INPP4A (104270661), INPP4B (104271449).
  D-myo-Inositol 1,3-bisphosphate => Inositol 1-phosphate. D-myo-Inositol 1,3-bisphosphate + H2O <=> Inositol 1-phosphate + Orthophosphate (R03330, EC 3.1.3.64). Catalysed by myotubularin: MTM1 (104280691).
  1D-myo-Inositol 1,3,4,5-tetrakisphosphate => 1D-myo-Inositol 1,3,4,5,6-pentakisphosphate. ATP + 1D-myo-Inositol 1,3,4,5-tetrakisphosphate <=> ADP + 1D-myo-Inositol 1,3,4,5,6-pentakisphosphate (R10953, EC 2.7.1.151). Catalysed by inositol-polyphosphate multikinase: IPMK.
  D-myo-Inositol 1,4,5-trisphosphate => 1D-myo-Inositol 1,4,5,6-tetrakisphosphate. ATP + D-myo-Inositol 1,4,5-trisphosphate <=> ADP + 1D-myo-Inositol 1,4,5,6-tetrakisphosphate (R05800, EC 2.7.1.151). Catalysed by inositol-polyphosphate multikinase: IPMK.
  1D-myo-Inositol 1,4,5,6-tetrakisphosphate => 1D-myo-Inositol 1,3,4,5,6-pentakisphosphate. ATP + 1D-myo-Inositol 1,4,5,6-tetrakisphosphate <=> ADP + 1D-myo-Inositol 1,3,4,5,6-pentakisphosphate (R05801, EC 2.7.1.151). Catalysed by inositol-polyphosphate multikinase: IPMK.
  1-Phosphatidyl-D-myo-inositol 4,5-bisphosphate => 1-Phosphatidyl-1D-myo-inositol 4-phosphate. 1-Phosphatidyl-D-myo-inositol 4,5-bisphosphate + H2O <=> 1-Phosphatidyl-1D-myo-inositol 4-phosphate + Orthophosphate (R04404, EC 3.1.3.36). Catalysed by inositol polyphosphate 5-phosphatase INPP5B/F: INPP5B (104268028), OCRL (104280865); inositol polyphosphate 5-phosphatase INPP5E: INPP5E (104268329); synaptojanin: SYNJ2 (104267539), SYNJ1 (104278072).
  1-Phosphatidyl-1D-myo-inositol 4-phosphate => 1-Phosphatidyl-1D-myo-inositol 3,4-bisphosphate. ATP + 1-Phosphatidyl-1D-myo-inositol 4-phosphate <=> ADP + 1-Phosphatidyl-1D-myo-inositol 3,4-bisphosphate (R05795, EC 2.7.1.154). Catalysed by phosphatidylinositol-4-phosphate 3-kinase: PIK3C2A (104275092); phosphoinositide-3-kinase regulatory subunit alpha/beta/delta: PIK3R1 (104271453), 104273204, PIK3R3 (104277649).
  1-Phosphatidyl-1D-myo-inositol 3,4-bisphosphate => 1-Phosphatidyl-1D-myo-inositol 3-phosphate. D-myo-Inositol 3,4-bisphosphate + H2O <=> 1D-myo-Inositol 3-phosphate + Orthophosphate (R04372, EC 3.1.3.66). Catalysed by inositol polyphosphate-4-phosphatase: INPP4A, INPP4B.
  1-Phosphatidyl-1D-myo-inositol 3-phosphate => 1-Phosphatidyl-D-myo-inositol. 1-Phosphatidyl-1D-myo-inositol 3-phosphate + H2O <=> 1-Phosphatidyl-D-myo-inositol + Orthophosphate (R03363, EC 3.1.3.64, 3.1.3.67). Catalysed by myotubularin: MTM1; phosphatidylinositol-3,4,5-trisphosphate 3-phosphatase and dual-specificity protein phosphatase PTEN: PTEN (104277874).
  1-Phosphatidyl-D-myo-inositol => 1-Phosphatidyl-1D-myo-inositol 3-phosphate. ATP + 1-Phosphatidyl-D-myo-inositol <=> ADP + 1-Phosphatidyl-1D-myo-inositol 3-phosphate (R03362, EC 2.7.1.137, 2.7.1.154). Catalysed by phosphatidylinositol 3-kinase: PIK3C3 (104274277); phosphatidylinositol-4-phosphate 3-kinase: PIK3C2A; phosphoinositide-3-kinase regulatory subunit alpha/beta/delta: PIK3R1, 104273204, PIK3R3.
  1-Phosphatidyl-1D-myo-inositol 3-phosphate => 1-Phosphatidyl-1D-myo-inositol 3,5-bisphosphate. ATP + 1-Phosphatidyl-1D-myo-inositol 3-phosphate <=> ADP + 1-Phosphatidyl-1D-myo-inositol 3,5-bisphosphate (R05802, EC 2.7.1.150). Catalysed by 1-phosphatidylinositol-3-phosphate 5-kinase: PIKFYVE (104279407).
  1-Phosphatidyl-1D-myo-inositol 3,5-bisphosphate => 1-Phosphatidyl-1D-myo-inositol 5-phosphate. 1-Phosphatidyl-1D-myo-inositol 3,5-bisphosphate + H2O <=> 1-Phosphatidyl-1D-myo-inositol 5-phosphate + Orthophosphate (R10928, EC 3.1.3.95). Catalysed by myotubularin: MTM1; myotubularin-related protein 1/2: MTMR2 (104270255), MTMR1 (104273010); myotubularin-related protein 3/4: MTMR3 (104275084), MTMR4 (104279693); myotubularin-related protein 6/7/8: MTMR6 (104276193), MTMR7 (104278006), MTMR8 (104278571); myotubularin-related protein 14: MTMR14 (104267738).
  1-Phosphatidyl-1D-myo-inositol 5-phosphate => 1-Phosphatidyl-D-myo-inositol 4,5-bisphosphate. ATP + 1-Phosphatidyl-1D-myo-inositol 5-phosphate <=> ADP + 1-Phosphatidyl-D-myo-inositol 4,5-bisphosphate (R05803, EC 2.7.1.149). Catalysed by 1-phosphatidylinositol-5-phosphate 4-kinase: PIP4K2A (104268457), PIP4K2B (104273866).
  1-Phosphatidyl-D-myo-inositol 4,5-bisphosphate => Phosphatidylinositol-3,4,5-trisphosphate. ATP + 1-Phosphatidyl-D-myo-inositol 4,5-bisphosphate <=> ADP + Phosphatidylinositol-3,4,5-trisphosphate (R04545, EC 2.7.1.153). Catalysed by phosphatidylinositol-4,5-bisphosphate 3-kinase catalytic subunit alpha/beta/delta: PIK3CA (104273350), PIK3CB (104276961), PIK3CD (104281480); phosphoinositide-3-kinase regulatory subunit alpha/beta/delta: PIK3R1, 104273204, PIK3R3.
  Phosphatidylinositol-3,4,5-trisphosphate => 1-Phosphatidyl-D-myo-inositol 4,5-bisphosphate. Phosphatidylinositol-3,4,5-trisphosphate + H2O <=> 1-Phosphatidyl-D-myo-inositol 4,5-bisphosphate + Orthophosphate (R04513, EC 3.1.3.67). Catalysed by phosphatidylinositol-3,4,5-trisphosphate 3-phosphatase and dual-specificity protein phosphatase PTEN: PTEN.
  1-Phosphatidyl-D-myo-inositol 4,5-bisphosphate => 1-Phosphatidyl-1D-myo-inositol 5-phosphate. 1-Phosphatidyl-D-myo-inositol 4,5-bisphosphate + H2O <=> 1-Phosphatidyl-1D-myo-inositol 5-phosphate + Orthophosphate (R08981, EC 3.1.3.78). Catalysed by phosphatidylinositol-4,5-bisphosphate 4-phosphatase: 104280036.
  Phosphatidylinositol-3,4,5-trisphosphate => 1-Phosphatidyl-1D-myo-inositol 3,4-bisphosphate. Phosphatidylinositol-3,4,5-trisphosphate + H2O <=> 1-Phosphatidyl-1D-myo-inositol 3,4-bisphosphate + Orthophosphate (R09827, EC 3.1.3.36, 3.1.3.86). Catalysed by inositol polyphosphate 5-phosphatase INPP5B/F: INPP5B, OCRL; phosphatidylinositol-3,4,5-trisphosphate 5-phosphatase 1: INPP5D (104279904); inositol polyphosphate 5-phosphatase INPP5E: INPP5E; synaptojanin: SYNJ2, SYNJ1.
  1-Phosphatidyl-1D-myo-inositol 3,4-bisphosphate => 1-Phosphatidyl-1D-myo-inositol 4-phosphate. 1-Phosphatidyl-1D-myo-inositol 3,4-bisphosphate + H2O <=> 1-Phosphatidyl-1D-myo-inositol 4-phosphate + Orthophosphate (R06875, EC 3.1.3.64). Catalysed by myotubularin: MTM1.
  1-Phosphatidyl-1D-myo-inositol 4-phosphate => 1,2-Diacyl-sn-glycerol + 1D-myo-Inositol 1,4-bisphosphate. 1-Phosphatidyl-1D-myo-inositol 4-phosphate + H2O <=> 1D-myo-Inositol 1,4-bisphosphate + 1,2-Diacyl-sn-glycerol (R10952, EC 3.1.4.11). Catalysed by phosphatidylinositol phospholipase C, gamma-1: 104278062; phosphatidylinositol phospholipase C, delta: PLCD1, 104277478; phosphatidylinositol phospholipase C, beta: PLCB2, PLCB1, PLCB4; phosphatidylinositol phospholipase C, gamma-2: PLCG2; phosphatidylinositol phospholipase C, epsilon: PLCE1; phosphatidylinositol phospholipase C, zeta: 104281286.
  1-Phosphatidyl-1D-myo-inositol 4-phosphate => 1-Phosphatidyl-D-myo-inositol. 1-Phosphatidyl-1D-myo-inositol 4-phosphate + H2O <=> 1-Phosphatidyl-D-myo-inositol + Orthophosphate (R11680, EC 3.1.3.-). Catalysed by phosphatidylinositol 4-phosphatase: SACM1L (104269924); phosphatidylinositol 4-phosphatase: INPP5F (104280681).
  1-Phosphatidyl-D-myo-inositol => 1-Phosphatidyl-1D-myo-inositol 5-phosphate. ATP + 1-Phosphatidyl-D-myo-inositol <=> ADP + 1-Phosphatidyl-1D-myo-inositol 5-phosphate (R10951, EC 2.7.1.150). Catalysed by 1-phosphatidylinositol-3-phosphate 5-kinase: PIKFYVE.

Other genes on the map:
  104271499: calmodulin-A-like [K02183]
  104274806: LOW QUALITY PROTEIN: calmodulin-A-like [K02183]
  104279037: calmodulin-like protein 4 [K02183]
  104276351: protein kinase C alpha type [K02677; EC 2.7.11.13]
  ITPR3 (104276386): inositol 1,4,5-trisphosphate receptor type 3 [K04960]
  BPNT2 (104268851): Golgi-resident PAP phosphatase [K15759; EC 3.1.3.7]
  104276755: protein kinase C beta type [K19662; EC 2.7.11.13]

The pathway described above: Phosphatidylinositol signaling system - Apaloderma vittatum (bar-tailed trogon)
KEGG pathway avit04070
Class: Environmental Information Processing > Signal transduction
